# Motor proteins - Ruditapes philippinarum (Manila clam)
KEGG pathway rphi04814
Organism: Ruditapes philippinarum (Manila clam) (Eukaryotes > Animals > other Protostomes > Mollusks)
Derived from the reference map by orthology, which does not show that the pathway is active here.
Class: Cellular Processes > Cell motility

## Genes
* 132723631: cytoplasmic dynein 1 heavy chain 1-like [K10413]
* 132744321: cytoplasmic dynein 2 heavy chain 1-like [K10414]
* 132753653: LOW QUALITY PROTEIN: cytoplasmic dynein 1 intermediate chain 2-like [K10415]
* 132740074: cytoplasmic dynein 1 light intermediate chain 2-like [K10416]
* 132713933: dynein light chain 2, cytoplasmic-like [K10418]
* 132729313: dynein light chain 1, cytoplasmic-like [K10418]
* 132736749: dynein light chain 1, cytoplasmic [K10418]
* 132714451: dynein light chain roadblock-type 2 isoform X1 [K10419]
* 132743263: dynein light chain Tctex-type 1 [K10420]
* 132714198: dynein light chain Tctex-type 5-like [K25420]
* 132740312: dynein light chain Tctex-type 5-like [K25420]
* 132741815: dynein light chain Tctex-type protein 2B-like [K25420]
* 132723752: dynein light chain Tctex-type 5-B-like [K25421]
* 132728534: dynein light chain Tctex-type 5-like [K25421]
* 132733316: dynein light chain Tctex-type 5-B-like [K25421]
* 132740320: dynein light chain Tctex-type 5-B-like [K25421]
* 132753880: dynein light chain Tctex-type protein 2B-like isoform X1 [K25421]
* 132754273: dynein light chain Tctex-type 5-like [K25421]
* 132713242: dynein axonemal heavy chain 3-like isoform X1 [K10408]
* 132716188: LOW QUALITY PROTEIN: dynein axonemal heavy chain 12-like [K10408]
* 132718272: LOW QUALITY PROTEIN: dynein axonemal heavy chain 2-like [K10408]
* 132718294: LOW QUALITY PROTEIN: dynein axonemal heavy chain 7-like [K10408]
* 132719660: dynein axonemal heavy chain 6-like [K10408]
* 132722165: LOW QUALITY PROTEIN: dynein axonemal heavy chain 8-like [K10408]
* 132727879: LOW QUALITY PROTEIN: dynein axonemal heavy chain 3-like [K10408]
* 132730162: dynein beta chain, ciliary-like [K10408]
* 132730169: dynein beta chain, ciliary-like isoform X1 [K10408]
* 132737599: dynein axonemal heavy chain 10-like isoform X1 [K10408]
* 132737753: LOW QUALITY PROTEIN: dynein axonemal heavy chain 6-like [K10408]
* 132741524: dynein axonemal heavy chain 5-like [K10408]
* 132741762: dynein axonemal heavy chain 6-like [K10408]
* 132742591: LOW QUALITY PROTEIN: dynein axonemal heavy chain 5-like [K10408]
* 132757189: dynein axonemal heavy chain 1-like isoform X1 [K10408]
* 132752281: dynein intermediate chain 2, ciliary-like isoform X1 [K10409]
* 132735364: dynein intermediate chain 3, ciliary-like [K11143]
* 132758582: dynein axonemal intermediate chain 3-like [K24722]
* 132745738: dynein axonemal intermediate chain 4-like isoform X1 [K24723]
* 132749766: 33 kDa inner dynein arm light chain, axonemal [K10410]
* 132750560: dynein axonemal light chain 1-like [K10411]
* 132751047: dynein axonemal light chain 1-like [K10411]
* 132715925: dynein axonemal light chain 4-like [K10412]
* 132735209: LOW QUALITY PROTEIN: dynactin subunit 1-like [K04648]
* 132722438: dynactin subunit 2-like [K10424]
* 132735730: dynactin subunit 2-like [K10424]
* 132731784: dynactin subunit 3-like [K10425]
* 132739582: dynactin subunit 4-like [K10426]
* 132743569: dynactin subunit 5-like [K10427]
* 132728076: dynactin subunit 6-like [K10428]
* 132749030: alpha-centractin [K16575]
* 132715897: actin-related protein 10-like [K16576]
* 132748174: F-actin-capping protein subunit alpha-like [K10364]
* 132748882: F-actin-capping protein subunit beta-like [K10365]
* 132738394: BICD family-like cargo adapter 1 [K16756]
* 132720366: protein Hook homolog 3-like isoform X1 [K16536]
* 132714783: tubulin alpha-1A chain-like [K07374]
* 132714793: tubulin alpha-3 chain-like [K07374]
* 132716096: tubulin alpha-1A chain-like [K07374]
* 132722045: tubulin alpha-8 chain-like [K07374]
* 132723471: tubulin alpha-1A chain-like [K07374]
* 132723490: tubulin alpha-1A chain-like [K07374]
* 132723491: tubulin alpha-1A chain-like [K07374]
* 132736526: tubulin alpha-1A chain-like [K07374]
* 132739153: tubulin alpha-2/alpha-4 chain [K07374]
* 132739155: tubulin alpha-3 chain-like [K07374]
* 132740324: tubulin alpha-2/alpha-4 chain-like [K07374]
* 132747962: tubulin alpha-1A chain [K07374]
* 132751183: tubulin alpha-3 chain-like [K07374]
* 132751276: tubulin alpha-1A chain-like [K07374]
* 132759968: tubulin alpha chain-like [K07374]
* 132760324: tubulin alpha-1A chain-like [K07374]
* 132720784: tubulin beta chain-like [K07375]
* 132721891: tubulin beta-4B chain-like [K07375]
* 132722809: tubulin beta chain-like [K07375]
* 132726222: tubulin beta chain [K07375]
* 132739951: tubulin beta chain-like [K07375]
* 132740444: tubulin beta chain-like [K07375]
* 132740445: tubulin beta chain [K07375]
* 132750509: tubulin beta-4B chain-like isoform X1 [K07375]
* 132750530: tubulin beta chain-like isoform X1 [K07375]
* 132750554: tubulin beta chain isoform X1 [K07375]
* 132754715: tubulin beta chain-like [K07375]
* 132754560: tubulin gamma-1 chain [K10389]
* 132735262: LOW QUALITY PROTEIN: tubulin delta chain-like [K10390]
* 132749329: tubulin epsilon chain-like [K10391]
* 132712921: kinesin heavy chain-like [K10396; EC 5.6.1.3]
* 132720122: kinesin light chain-like isoform X1 [K10407]
* 132746500: LOW QUALITY PROTEIN: kinesin-like protein KIF3A [K10394]
* 132719456: LOW QUALITY PROTEIN: kinesin-II 95 kDa subunit-like [K20196]
* 132722171: kinesin-II 95 kDa subunit-like [K20196]
* 132745010: LOW QUALITY PROTEIN: kinesin-like protein KIF3B [K20196]
* 132727685: kinesin-associated protein 3-like [K25388]
* 132735406: kinesin-like protein KIF17 isoform X1 [K20198]
* 132732351: kinesin-like protein unc-104 isoform X1 [K10392]
* 132758444: kinesin-like protein KIF13A [K17914]
* 132755581: kinesin-like protein KIF14 [K17915]
* 132745353: kinesin-like protein KIF16B [K17916]
* 132721774: LOW QUALITY PROTEIN: chromosome-associated kinesin KIF4-like [K10395]
* 132752542: chromosome-associated kinesin KIF4-like [K10395]
* 132754201: LOW QUALITY PROTEIN: kinesin-like protein KIF21B [K24185]
* 132753557: kinesin-like protein KIF27 [K24186]
* 132726097: kinesin-like protein KIF11 [K10398]
* 132750723: kinesin-like protein KIF23 isoform X1 [K17387]
* 132753058: kinesin-like protein KIF23 [K17387]
* 132714090: kinesin-like protein KIF18A isoform X1 [K10401]
* 132719159: kinesin-like protein KIF18A [K10401]
* 132756071: kinesin-like protein KIF19 [K26157]
* 132729291: kinesin-like protein KIF6 [K10397]
* 132741409: kinesin-like protein KIF9 isoform X1 [K10397]
* 132745826: LOW QUALITY PROTEIN: kinesin heavy chain-like [K10397]
* 132731564: kinesin-like protein KIF22 [K10403]
* 132713114: LOW QUALITY PROTEIN: kinesin-like protein KIF15 [K10400]
* 132742105: kinesin-like protein KIF15 [K10400]
* 132720142: kinesin-related protein 3-like [K10393]
* 132760593: kinesin-like protein KIF2A isoform X1 [K10393]
* 132715456: kinesin-like protein KIFC1 [K10405; EC 5.6.1.4]
* 132750346: kinesin-like protein KIFC3 isoform X1 [K10406]
* 132720477: LOW QUALITY PROTEIN: unconventional myosin-Id-like [K10356]
* 132734100: unconventional myosin-Ie-like isoform X1 [K10356]
* 132736399: unconventional myosin-Ic-like isoform X1 [K10356]
* 132739799: unconventional myosin-Ib-like isoform X1 [K10356]
* 132712998: myosin-IIIb-like [K08834; EC 2.7.11.1]
* 132732059: LOW QUALITY PROTEIN: unconventional myosin-XVI-like [K08834; EC 2.7.11.1]
* 132748684: myosin-IIIb-like [K08834; EC 2.7.11.1]
* 132731005: unconventional myosin-Va-like isoform X1 [K10357]
* 132713024: unconventional myosin-VI-like [K10358]
* 132731573: myosin-VIIa-like isoform X1 [K10359]
* 132736034: unconventional myosin-VIIa-like isoform X1 [K10359]
* 132747972: unconventional myosin-IXAa-like [K10360]
* 132714973: unconventional myosin-XV-like isoform X1 [K10361]
* 132730523: unconventional myosin-XVIIIa-like [K10362]
* 132738387: unconventional myosin-XIX-like isoform X1 [K25838]
* 132740800: myosin heavy chain, striated muscle-like isoform X1 [K24220]
* 132716836: myosin heavy chain, striated muscle-like [K17751]
* 132716837: myosin heavy chain, striated muscle-like [K17751]
* 132735150: myosin heavy chain, striated muscle-like isoform X1 [K17751]
* 132728564: myosin heavy chain, non-muscle-like isoform X1 [K10352]
* 132757013: myosin-2 essential light chain-like [K12751]
* 132716452: myosin regulatory light polypeptide 9-like [K12755]
* 132716011: myosin regulatory light chain 12B-like [K12757]
* 132723822: myosin regulatory light chain, smooth muscle isoform X1 [K12757]
* 132722922: actin, cytoplasmic [K05692]
* 132722924: actin, cytoplasmic-like [K05692]
* 132733605: actin, cytoplasmic-like [K05692]
* 132733610: actin-5-like [K05692]
* 132733611: actin-5-like [K05692]
* 132744407: actin, adductor muscle [K05692]
* 132746293: actin, cytoskeletal 3-like [K05692]
* 132717551: uncharacterized protein LOC132717551 [K10355]
* 132732630: actin-3-like [K10355]
* 132733612: LOW QUALITY PROTEIN: actin-like [K10355]
* 132748818: actin-like [K10355]
* 132716632: troponin T, skeletal muscle-like isoform X1 [K12046]
* 132749529: tropomyosin isoform X1 [K10373]
